EIF5A hypusination in Rattus norvegicus

Class: Protein modification. Proteins placed by automatic annotation (unreviewed entries).

Member: deoxyhypusine monooxygenase (EC 1.14.99.29). Genes: Dohh (A0A8L2Q272)
  [eIF5A protein]-deoxyhypusine + AH2 + O2 = [eIF5A protein]-hypusine + A + H2O [RHEA:14101]
